Organism: Brassica rapa
Source: MapMan bin assignment (PLAZA 5.0)

Genes assigned to this bin (9):
BraA07t29173Z, BraA07t31275Z, BraA02t06784Z, BraA09t42195Z, BraA07t31331Z, BraA02t07453Z, BraA09t35829Z, BraA09t39646Z, BraA07t30735Z

MapMan bin: Cell wall organisation > cellulose > cellulose modification > class-B endo-1,4-beta-glucanase
Identifier: 21.1.3.1
Parent bin: Cell wall organisation > cellulose > cellulose modification
